Organism: Micromonas commoda
Source: MapMan bin assignment (PLAZA 5.0)

Genes assigned to this bin (1):
- MCO07G048

MapMan bin: Protein biosynthesis > ribosome biogenesis > small ribosomal subunit (SSU) > SSU proteome > component RPS20
Identifier: 17.1.3.1.22
Parent bin: Protein biosynthesis > ribosome biogenesis > small ribosomal subunit (SSU) > SSU proteome
